Organism: Panicum virgatum
Source: PlantRegMap (part 11 of 12)

Genes with the motif in their promoter, continued:
Pavir.9KG517400, Pavir.9KG518900, Pavir.9KG519100, Pavir.9KG519200, Pavir.9KG519900, Pavir.9KG521000, Pavir.9KG523000, Pavir.9KG523200, Pavir.9KG523600, Pavir.9KG524600, Pavir.9KG524800, Pavir.9KG526000, Pavir.9KG527400, Pavir.9KG527600, Pavir.9KG528200, Pavir.9KG528500, Pavir.9KG529100, Pavir.9KG529800, Pavir.9KG530100, Pavir.9KG530200, Pavir.9KG530900, Pavir.9KG531200, Pavir.9KG531800, Pavir.9KG532200, Pavir.9KG532400,
Pavir.9KG532600, Pavir.9KG534200, Pavir.9KG534500, Pavir.9KG535900, Pavir.9KG537200, Pavir.9KG537500, Pavir.9KG537900, Pavir.9KG538500, Pavir.9KG538600, Pavir.9KG538700, Pavir.9KG538800, Pavir.9KG539900, Pavir.9KG540000, Pavir.9KG540100, Pavir.9KG540200, Pavir.9KG540300, Pavir.9KG540500, Pavir.9KG540800, Pavir.9KG541700, Pavir.9KG541800, Pavir.9KG542000, Pavir.9KG543100, Pavir.9KG543900, Pavir.9KG544600, Pavir.9KG544800,
Pavir.9KG544900, Pavir.9KG545400, Pavir.9KG546100, Pavir.9KG546900, Pavir.9KG547300, Pavir.9KG547700, Pavir.9KG548600, Pavir.9KG549200, Pavir.9KG549600, Pavir.9KG549800, Pavir.9KG549900, Pavir.9KG550000, Pavir.9KG551000, Pavir.9KG551100, Pavir.9KG551300, Pavir.9KG551700, Pavir.9KG552400, Pavir.9KG552700, Pavir.9KG552800, Pavir.9KG554200, Pavir.9KG554300, Pavir.9KG554600, Pavir.9KG556200, Pavir.9KG556400, Pavir.9KG558800,
Pavir.9KG558900, Pavir.9KG560300, Pavir.9KG560900, Pavir.9KG561700, Pavir.9KG562100, Pavir.9KG562500, Pavir.9KG563900, Pavir.9KG564800, Pavir.9KG565300, Pavir.9KG565600, Pavir.9KG565800, Pavir.9KG565900, Pavir.9KG566100, Pavir.9KG566300, Pavir.9KG566400, Pavir.9KG566500, Pavir.9KG567400, Pavir.9KG567500, Pavir.9KG567900, Pavir.9KG568400, Pavir.9KG568700, Pavir.9KG569700, Pavir.9KG570100, Pavir.9KG571200, Pavir.9KG571400,
Pavir.9KG572000, Pavir.9KG572700, Pavir.9KG573400, Pavir.9KG574600, Pavir.9KG575200, Pavir.9KG575300, Pavir.9KG576200, Pavir.9KG576700, Pavir.9KG577000, Pavir.9KG579700, Pavir.9KG579900, Pavir.9KG580100, Pavir.9KG580200, Pavir.9KG580300, Pavir.9KG582000, Pavir.9KG582200, Pavir.9KG582800, Pavir.9KG583100, Pavir.9KG583200, Pavir.9KG583400, Pavir.9KG583600, Pavir.9KG584300, Pavir.9KG585400, Pavir.9KG586200, Pavir.9KG587500,
Pavir.9KG587600, Pavir.9KG587700, Pavir.9KG587900, Pavir.9KG588000, Pavir.9KG588800, Pavir.9KG589000, Pavir.9KG589100, Pavir.9KG589700, Pavir.9KG589800, Pavir.9KG589900, Pavir.9KG590400, Pavir.9KG590500, Pavir.9KG591000, Pavir.9KG591100, Pavir.9KG591500, Pavir.9KG592600, Pavir.9KG592900, Pavir.9KG593200, Pavir.9KG593300, Pavir.9KG593800, Pavir.9KG593900, Pavir.9KG595500, Pavir.9KG595900, Pavir.9KG597100, Pavir.9KG597200,
Pavir.9KG597400, Pavir.9KG597800, Pavir.9KG598300, Pavir.9KG599100, Pavir.9KG599200, Pavir.9KG601500, Pavir.9KG601600, Pavir.9KG601700, Pavir.9KG601800, Pavir.9KG601900, Pavir.9KG602000, Pavir.9KG602100, Pavir.9KG603200, Pavir.9KG603900, Pavir.9KG604000, Pavir.9KG604500, Pavir.9KG604700, Pavir.9KG604800, Pavir.9KG606100, Pavir.9KG607000, Pavir.9KG607700, Pavir.9KG608500, Pavir.9KG608800, Pavir.9KG611200, Pavir.9KG611300,
Pavir.9KG611500, Pavir.9KG611700, Pavir.9KG612400, Pavir.9KG612600, Pavir.9KG612700, Pavir.9KG613100, Pavir.9KG613500, Pavir.9KG615400, Pavir.9KG615600, Pavir.9KG615800, Pavir.9KG617200, Pavir.9KG618000, Pavir.9KG618200, Pavir.9KG618300, Pavir.9KG619800, Pavir.9KG621000, Pavir.9KG621300, Pavir.9KG621500, Pavir.9KG621600, Pavir.9KG621700, Pavir.9KG621800, Pavir.9KG622000, Pavir.9KG622700, Pavir.9KG623000, Pavir.9KG623700,
Pavir.9KG625300, Pavir.9KG625800, Pavir.9KG628500, Pavir.9KG628800, Pavir.9KG628900, Pavir.9KG629200, Pavir.9KG629800, Pavir.9KG631400, Pavir.9KG631500, Pavir.9KG631600, Pavir.9KG632300, Pavir.9KG632400, Pavir.9KG633200, Pavir.9KG633300, Pavir.9KG633600, Pavir.9KG633900, Pavir.9KG634600, Pavir.9KG635500, Pavir.9KG635600, Pavir.9KG635700, Pavir.9KG635800, Pavir.9KG635900, Pavir.9KG636200, Pavir.9KG636500, Pavir.9KG637100,
Pavir.9KG638100, Pavir.9KG638400, Pavir.9KG638600, Pavir.9KG639500, Pavir.9KG639700, Pavir.9KG639900, Pavir.9KG640000, Pavir.9KG640100, Pavir.9KG640700, Pavir.9KG640800, Pavir.9KG640900, Pavir.9KG642200, Pavir.9KG642400, Pavir.9KG644300, Pavir.9KG644500, Pavir.9KG645300, Pavir.9KG645400, Pavir.9KG645900, Pavir.9KG646000, Pavir.9KG646200, Pavir.9KG646800, Pavir.9KG647100, Pavir.9KG647500, Pavir.9KG648800, Pavir.9KG649100,
Pavir.9KG649200, Pavir.9KG650900, Pavir.9KG651100, Pavir.9KG652200, Pavir.9KG652300, Pavir.9KG653000, Pavir.9KG653500, Pavir.9KG654600, Pavir.9KG656200, Pavir.9NG000500, Pavir.9NG000700, Pavir.9NG001600, Pavir.9NG001800, Pavir.9NG001900, Pavir.9NG002200, Pavir.9NG002300, Pavir.9NG002400, Pavir.9NG002500, Pavir.9NG002800, Pavir.9NG003200, Pavir.9NG003700, Pavir.9NG003800, Pavir.9NG005100, Pavir.9NG005800, Pavir.9NG006500,
Pavir.9NG006900, Pavir.9NG007300, Pavir.9NG007900, Pavir.9NG008400, Pavir.9NG008700, Pavir.9NG009200, Pavir.9NG010700, Pavir.9NG011100, Pavir.9NG011200, Pavir.9NG011500, Pavir.9NG011600, Pavir.9NG011700, Pavir.9NG011900, Pavir.9NG012400, Pavir.9NG012600, Pavir.9NG012900, Pavir.9NG013400, Pavir.9NG013600, Pavir.9NG013800, Pavir.9NG013900, Pavir.9NG014000, Pavir.9NG014300, Pavir.9NG014400, Pavir.9NG014500, Pavir.9NG014600,
Pavir.9NG014800, Pavir.9NG015200, Pavir.9NG016100, Pavir.9NG016500, Pavir.9NG016700, Pavir.9NG017000, Pavir.9NG017100, Pavir.9NG017500, Pavir.9NG018800, Pavir.9NG019000, Pavir.9NG019600, Pavir.9NG019800, Pavir.9NG020800, Pavir.9NG020900, Pavir.9NG021000, Pavir.9NG022300, Pavir.9NG022700, Pavir.9NG023600, Pavir.9NG024700, Pavir.9NG025300, Pavir.9NG025700, Pavir.9NG026000, Pavir.9NG026100, Pavir.9NG026800, Pavir.9NG026900,
Pavir.9NG027000, Pavir.9NG027100, Pavir.9NG027600, Pavir.9NG027800, Pavir.9NG028100, Pavir.9NG028200, Pavir.9NG028800, Pavir.9NG030100, Pavir.9NG030200, Pavir.9NG030500, Pavir.9NG030700, Pavir.9NG030800, Pavir.9NG031000, Pavir.9NG031400, Pavir.9NG031900, Pavir.9NG032600, Pavir.9NG032900, Pavir.9NG033500, Pavir.9NG033600, Pavir.9NG034400, Pavir.9NG034500, Pavir.9NG035000, Pavir.9NG036000, Pavir.9NG038500, Pavir.9NG040900,
Pavir.9NG041300, Pavir.9NG041700, Pavir.9NG042000, Pavir.9NG042900, Pavir.9NG043000, Pavir.9NG043300, Pavir.9NG043600, Pavir.9NG044900, Pavir.9NG045100, Pavir.9NG045200, Pavir.9NG047400, Pavir.9NG048800, Pavir.9NG050300, Pavir.9NG051200, Pavir.9NG051300, Pavir.9NG052100, Pavir.9NG052300, Pavir.9NG052900, Pavir.9NG053300, Pavir.9NG053400, Pavir.9NG053600, Pavir.9NG053700, Pavir.9NG054700, Pavir.9NG055000, Pavir.9NG055400,
Pavir.9NG056100, Pavir.9NG056200, Pavir.9NG056300, Pavir.9NG056400, Pavir.9NG056500, Pavir.9NG056600, Pavir.9NG059900, Pavir.9NG060000, Pavir.9NG060800, Pavir.9NG061200, Pavir.9NG061800, Pavir.9NG062200, Pavir.9NG063500, Pavir.9NG063700, Pavir.9NG064100, Pavir.9NG064400, Pavir.9NG064600, Pavir.9NG064900, Pavir.9NG065500, Pavir.9NG067700, Pavir.9NG068300, Pavir.9NG068500, Pavir.9NG069300, Pavir.9NG069900, Pavir.9NG070200,
Pavir.9NG070900, Pavir.9NG071800, Pavir.9NG072000, Pavir.9NG072300, Pavir.9NG073600, Pavir.9NG074000, Pavir.9NG074300, Pavir.9NG074700, Pavir.9NG074800, Pavir.9NG075000, Pavir.9NG075200, Pavir.9NG075700, Pavir.9NG075800, Pavir.9NG075900, Pavir.9NG076000, Pavir.9NG076500, Pavir.9NG077000, Pavir.9NG077100, Pavir.9NG077800, Pavir.9NG078400, Pavir.9NG078700, Pavir.9NG079700, Pavir.9NG081200, Pavir.9NG081600, Pavir.9NG082000,
Pavir.9NG082900, Pavir.9NG083100, Pavir.9NG083500, Pavir.9NG084300, Pavir.9NG084500, Pavir.9NG084600, Pavir.9NG084700, Pavir.9NG085300, Pavir.9NG085400, Pavir.9NG085500, Pavir.9NG085600, Pavir.9NG085900, Pavir.9NG086200, Pavir.9NG086600, Pavir.9NG086800, Pavir.9NG088400, Pavir.9NG088800, Pavir.9NG089000, Pavir.9NG090700, Pavir.9NG090900, Pavir.9NG091400, Pavir.9NG091500, Pavir.9NG092000, Pavir.9NG092100, Pavir.9NG092700,
Pavir.9NG092900, Pavir.9NG093000, Pavir.9NG093200, Pavir.9NG094600, Pavir.9NG094800, Pavir.9NG095700, Pavir.9NG095800, Pavir.9NG096400, Pavir.9NG096500, Pavir.9NG097300, Pavir.9NG097400, Pavir.9NG098300, Pavir.9NG098400, Pavir.9NG099800, Pavir.9NG099900, Pavir.9NG100100, Pavir.9NG100200, Pavir.9NG100800, Pavir.9NG101000, Pavir.9NG101200, Pavir.9NG101700, Pavir.9NG102300, Pavir.9NG103500, Pavir.9NG103900, Pavir.9NG104100,
Pavir.9NG105100, Pavir.9NG105600, Pavir.9NG105700, Pavir.9NG106100, Pavir.9NG106700, Pavir.9NG107000, Pavir.9NG107400, Pavir.9NG107900, Pavir.9NG108000, Pavir.9NG108600, Pavir.9NG109900, Pavir.9NG110300, Pavir.9NG110400, Pavir.9NG110700, Pavir.9NG110800, Pavir.9NG111900, Pavir.9NG112200, Pavir.9NG112400, Pavir.9NG112800, Pavir.9NG112900, Pavir.9NG113200, Pavir.9NG113500, Pavir.9NG113900, Pavir.9NG114100, Pavir.9NG114300,
Pavir.9NG116400, Pavir.9NG116500, Pavir.9NG117100, Pavir.9NG117200, Pavir.9NG117600, Pavir.9NG117700, Pavir.9NG118400, Pavir.9NG118600, Pavir.9NG118700, Pavir.9NG119100, Pavir.9NG119500, Pavir.9NG119900, Pavir.9NG120300, Pavir.9NG120400, Pavir.9NG120600, Pavir.9NG122100, Pavir.9NG122200, Pavir.9NG122300, Pavir.9NG124000, Pavir.9NG124100, Pavir.9NG125200, Pavir.9NG127000, Pavir.9NG128000, Pavir.9NG128300, Pavir.9NG128400,
Pavir.9NG129000, Pavir.9NG130500, Pavir.9NG130800, Pavir.9NG131000, Pavir.9NG131100, Pavir.9NG132000, Pavir.9NG132200, Pavir.9NG132300, Pavir.9NG132500, Pavir.9NG132700, Pavir.9NG132900, Pavir.9NG133200, Pavir.9NG133300, Pavir.9NG133500, Pavir.9NG133600, Pavir.9NG133800, Pavir.9NG134100, Pavir.9NG134500, Pavir.9NG134800, Pavir.9NG135500, Pavir.9NG135600, Pavir.9NG136000, Pavir.9NG136100, Pavir.9NG136300, Pavir.9NG136800,
Pavir.9NG137100, Pavir.9NG137500, Pavir.9NG140700, Pavir.9NG141000, Pavir.9NG141600, Pavir.9NG141700, Pavir.9NG142100, Pavir.9NG145700, Pavir.9NG145900, Pavir.9NG146000, Pavir.9NG146100, Pavir.9NG146400, Pavir.9NG147400, Pavir.9NG147700, Pavir.9NG148200, Pavir.9NG148300, Pavir.9NG148700, Pavir.9NG150600, Pavir.9NG150900, Pavir.9NG151500, Pavir.9NG151600, Pavir.9NG151700, Pavir.9NG152000, Pavir.9NG152500, Pavir.9NG153700,
Pavir.9NG154900, Pavir.9NG155200, Pavir.9NG155700, Pavir.9NG156300, Pavir.9NG156400, Pavir.9NG156600, Pavir.9NG157400, Pavir.9NG158200, Pavir.9NG158400, Pavir.9NG158700, Pavir.9NG159400, Pavir.9NG159500, Pavir.9NG160400, Pavir.9NG160700, Pavir.9NG161900, Pavir.9NG162700, Pavir.9NG163600, Pavir.9NG164800, Pavir.9NG165700, Pavir.9NG166700, Pavir.9NG167600, Pavir.9NG168100, Pavir.9NG168600, Pavir.9NG168700, Pavir.9NG169100,
Pavir.9NG170000, Pavir.9NG170200, Pavir.9NG170500, Pavir.9NG170800, Pavir.9NG171000, Pavir.9NG171100, Pavir.9NG171500, Pavir.9NG171700, Pavir.9NG171800, Pavir.9NG172200, Pavir.9NG173200, Pavir.9NG173400, Pavir.9NG173600, Pavir.9NG174500, Pavir.9NG175200, Pavir.9NG175400, Pavir.9NG176700, Pavir.9NG176800, Pavir.9NG177000, Pavir.9NG177300, Pavir.9NG180200, Pavir.9NG181200, Pavir.9NG181500, Pavir.9NG181800, Pavir.9NG182200,
Pavir.9NG182900, Pavir.9NG183300, Pavir.9NG183900, Pavir.9NG185000, Pavir.9NG185300, Pavir.9NG185400, Pavir.9NG185500, Pavir.9NG186000, Pavir.9NG189200, Pavir.9NG189900, Pavir.9NG190000, Pavir.9NG190800, Pavir.9NG191000, Pavir.9NG191700, Pavir.9NG192500, Pavir.9NG193700, Pavir.9NG194000, Pavir.9NG194200, Pavir.9NG194300, Pavir.9NG194400, Pavir.9NG195700, Pavir.9NG196300, Pavir.9NG196500, Pavir.9NG196700, Pavir.9NG197600,
Pavir.9NG197700, Pavir.9NG199600, Pavir.9NG199900, Pavir.9NG200000, Pavir.9NG200200, Pavir.9NG200300, Pavir.9NG200700, Pavir.9NG200900, Pavir.9NG203400, Pavir.9NG203500, Pavir.9NG203700, Pavir.9NG204100, Pavir.9NG206000, Pavir.9NG206500, Pavir.9NG206900, Pavir.9NG207300, Pavir.9NG207600, Pavir.9NG207800, Pavir.9NG208400, Pavir.9NG208500, Pavir.9NG209700, Pavir.9NG209900, Pavir.9NG210600, Pavir.9NG211300, Pavir.9NG212000,
Pavir.9NG212900, Pavir.9NG213000, Pavir.9NG213200, Pavir.9NG213400, Pavir.9NG214200, Pavir.9NG215100, Pavir.9NG216000, Pavir.9NG217300, Pavir.9NG217500, Pavir.9NG218100, Pavir.9NG218200, Pavir.9NG218500, Pavir.9NG218700, Pavir.9NG219000, Pavir.9NG220300, Pavir.9NG220500, Pavir.9NG220800, Pavir.9NG222100, Pavir.9NG222400, Pavir.9NG222700, Pavir.9NG222900, Pavir.9NG223200, Pavir.9NG223500, Pavir.9NG224300, Pavir.9NG224700,
Pavir.9NG224800, Pavir.9NG225200, Pavir.9NG225600, Pavir.9NG225800, Pavir.9NG225900, Pavir.9NG226000, Pavir.9NG227400, Pavir.9NG227600, Pavir.9NG227800, Pavir.9NG228700, Pavir.9NG229100, Pavir.9NG229900, Pavir.9NG230100, Pavir.9NG230700, Pavir.9NG231200, Pavir.9NG233300, Pavir.9NG234500, Pavir.9NG234700, Pavir.9NG235100, Pavir.9NG235700, Pavir.9NG236100, Pavir.9NG236800, Pavir.9NG237000, Pavir.9NG237100, Pavir.9NG237600,
Pavir.9NG238100, Pavir.9NG238200, Pavir.9NG239100, Pavir.9NG239200, Pavir.9NG239300, Pavir.9NG241300, Pavir.9NG242100, Pavir.9NG242400, Pavir.9NG243000, Pavir.9NG243100, Pavir.9NG243200, Pavir.9NG243400, Pavir.9NG243600, Pavir.9NG243700, Pavir.9NG244600, Pavir.9NG244700, Pavir.9NG244900, Pavir.9NG245200, Pavir.9NG245300, Pavir.9NG246000, Pavir.9NG246800, Pavir.9NG246900, Pavir.9NG247400, Pavir.9NG249300, Pavir.9NG250100,
Pavir.9NG251100, Pavir.9NG251300, Pavir.9NG251700, Pavir.9NG253300, Pavir.9NG254300, Pavir.9NG254400, Pavir.9NG254500, Pavir.9NG254900, Pavir.9NG255000, Pavir.9NG255500, Pavir.9NG256100, Pavir.9NG257000, Pavir.9NG258000, Pavir.9NG258100, Pavir.9NG258400, Pavir.9NG258800, Pavir.9NG259300, Pavir.9NG259400, Pavir.9NG259500, Pavir.9NG259600, Pavir.9NG260500, Pavir.9NG261500, Pavir.9NG261800, Pavir.9NG262600, Pavir.9NG262900,
Pavir.9NG263200, Pavir.9NG263300, Pavir.9NG264400, Pavir.9NG264500, Pavir.9NG264600, Pavir.9NG264700, Pavir.9NG264900, Pavir.9NG265000, Pavir.9NG265100, Pavir.9NG265300, Pavir.9NG265600, Pavir.9NG267300, Pavir.9NG267400, Pavir.9NG268400, Pavir.9NG268700, Pavir.9NG269200, Pavir.9NG269300, Pavir.9NG270200, Pavir.9NG270700, Pavir.9NG271300, Pavir.9NG272100, Pavir.9NG272200, Pavir.9NG274400, Pavir.9NG275100, Pavir.9NG275400,
Pavir.9NG275900, Pavir.9NG276100, Pavir.9NG276700, Pavir.9NG277200, Pavir.9NG277500, Pavir.9NG277700, Pavir.9NG278100, Pavir.9NG278500, Pavir.9NG278600, Pavir.9NG278900, Pavir.9NG279100, Pavir.9NG279700, Pavir.9NG281100, Pavir.9NG281300, Pavir.9NG282000, Pavir.9NG283200, Pavir.9NG283500, Pavir.9NG284200, Pavir.9NG285200, Pavir.9NG285900, Pavir.9NG286400, Pavir.9NG287000, Pavir.9NG287300, Pavir.9NG287400, Pavir.9NG287500,
Pavir.9NG288400, Pavir.9NG288500, Pavir.9NG289600, Pavir.9NG289700, Pavir.9NG289800, Pavir.9NG290000, Pavir.9NG290300, Pavir.9NG290700, Pavir.9NG290900, Pavir.9NG291800, Pavir.9NG292000, Pavir.9NG292200, Pavir.9NG292300, Pavir.9NG293300, Pavir.9NG293400, Pavir.9NG293700, Pavir.9NG293900, Pavir.9NG294400, Pavir.9NG294700, Pavir.9NG295000, Pavir.9NG295200, Pavir.9NG295300, Pavir.9NG296300, Pavir.9NG296400, Pavir.9NG296800,
Pavir.9NG296900, Pavir.9NG299300, Pavir.9NG300900, Pavir.9NG301300, Pavir.9NG301800, Pavir.9NG302000, Pavir.9NG302500, Pavir.9NG303000, Pavir.9NG303700, Pavir.9NG304300, Pavir.9NG304600, Pavir.9NG305000, Pavir.9NG305400, Pavir.9NG305900, Pavir.9NG306400, Pavir.9NG306700, Pavir.9NG307000, Pavir.9NG307300, Pavir.9NG307700, Pavir.9NG308200, Pavir.9NG308400, Pavir.9NG309600, Pavir.9NG310800, Pavir.9NG310900, Pavir.9NG311100,
Pavir.9NG312500, Pavir.9NG313600, Pavir.9NG314000, Pavir.9NG315200, Pavir.9NG315900, Pavir.9NG316100, Pavir.9NG316500, Pavir.9NG316800, Pavir.9NG317200, Pavir.9NG318100, Pavir.9NG319600, Pavir.9NG319700, Pavir.9NG320400, Pavir.9NG320900, Pavir.9NG321000, Pavir.9NG321100, Pavir.9NG321500, Pavir.9NG321600, Pavir.9NG322000, Pavir.9NG323500, Pavir.9NG324000, Pavir.9NG324100, Pavir.9NG325200, Pavir.9NG325600, Pavir.9NG326600,
Pavir.9NG327300, Pavir.9NG327500, Pavir.9NG328800, Pavir.9NG329000, Pavir.9NG329600, Pavir.9NG331400, Pavir.9NG331600, Pavir.9NG331900, Pavir.9NG332800, Pavir.9NG333400, Pavir.9NG334800, Pavir.9NG335100, Pavir.9NG335700, Pavir.9NG335900, Pavir.9NG339800, Pavir.9NG340100, Pavir.9NG340500, Pavir.9NG341100, Pavir.9NG341500, Pavir.9NG341600, Pavir.9NG342300, Pavir.9NG342600, Pavir.9NG342700, Pavir.9NG342900, Pavir.9NG343000,
Pavir.9NG343300, Pavir.9NG344100, Pavir.9NG345400, Pavir.9NG346400, Pavir.9NG347000, Pavir.9NG348400, Pavir.9NG348500, Pavir.9NG348800, Pavir.9NG349400, Pavir.9NG349600, Pavir.9NG349800, Pavir.9NG349900, Pavir.9NG350100, Pavir.9NG350400, Pavir.9NG351700, Pavir.9NG353200, Pavir.9NG353400, Pavir.9NG354000, Pavir.9NG354100, Pavir.9NG355400, Pavir.9NG357400, Pavir.9NG358200, Pavir.9NG358300, Pavir.9NG358500, Pavir.9NG359200,
Pavir.9NG360200, Pavir.9NG362300, Pavir.9NG362400, Pavir.9NG362600, Pavir.9NG362700, Pavir.9NG363900, Pavir.9NG365600, Pavir.9NG366100, Pavir.9NG366400, Pavir.9NG367600, Pavir.9NG367800, Pavir.9NG368200, Pavir.9NG370200, Pavir.9NG370500, Pavir.9NG370900, Pavir.9NG371900, Pavir.9NG372000, Pavir.9NG372800, Pavir.9NG373000, Pavir.9NG373500, Pavir.9NG373900, Pavir.9NG374000, Pavir.9NG374400, Pavir.9NG375000, Pavir.9NG375200,
Pavir.9NG375400, Pavir.9NG375600, Pavir.9NG376100, Pavir.9NG377000, Pavir.9NG377100, Pavir.9NG377300, Pavir.9NG377700, Pavir.9NG377800, Pavir.9NG378100, Pavir.9NG380000, Pavir.9NG380300, Pavir.9NG381000, Pavir.9NG381600, Pavir.9NG381700, Pavir.9NG382200, Pavir.9NG382300, Pavir.9NG382700, Pavir.9NG383800, Pavir.9NG384100, Pavir.9NG384300, Pavir.9NG384600, Pavir.9NG384700, Pavir.9NG385500, Pavir.9NG386200, Pavir.9NG387300,
Pavir.9NG387600, Pavir.9NG388600, Pavir.9NG389100, Pavir.9NG390200, Pavir.9NG390400, Pavir.9NG390700, Pavir.9NG391000, Pavir.9NG391600, Pavir.9NG392400, Pavir.9NG392500, Pavir.9NG393000, Pavir.9NG394000, Pavir.9NG394100, Pavir.9NG394700, Pavir.9NG395000, Pavir.9NG396500, Pavir.9NG396600, Pavir.9NG396700, Pavir.9NG397000, Pavir.9NG397400, Pavir.9NG398000, Pavir.9NG398200, Pavir.9NG400400, Pavir.9NG401300, Pavir.9NG402400,
Pavir.9NG403100, Pavir.9NG403900, Pavir.9NG404800, Pavir.9NG405400, Pavir.9NG405500, Pavir.9NG406300, Pavir.9NG406600, Pavir.9NG406800, Pavir.9NG407000, Pavir.9NG407200, Pavir.9NG408300, Pavir.9NG408400, Pavir.9NG410800, Pavir.9NG411000, Pavir.9NG411100, Pavir.9NG411200, Pavir.9NG413300, Pavir.9NG414000, Pavir.9NG415300, Pavir.9NG415400, Pavir.9NG416500, Pavir.9NG418400, Pavir.9NG418500, Pavir.9NG418900, Pavir.9NG419900,
Pavir.9NG420400, Pavir.9NG420500, Pavir.9NG420800, Pavir.9NG420900, Pavir.9NG423000, Pavir.9NG423500, Pavir.9NG425000, Pavir.9NG426100, Pavir.9NG429300, Pavir.9NG430100, Pavir.9NG431000, Pavir.9NG431500, Pavir.9NG431700, Pavir.9NG432000, Pavir.9NG432200, Pavir.9NG432300, Pavir.9NG432500, Pavir.9NG433600, Pavir.9NG435000, Pavir.9NG435200, Pavir.9NG435300, Pavir.9NG435800, Pavir.9NG436200, Pavir.9NG436500, Pavir.9NG438100,
Pavir.9NG438400, Pavir.9NG438800, Pavir.9NG439700, Pavir.9NG439900, Pavir.9NG440400, Pavir.9NG440600, Pavir.9NG441500, Pavir.9NG442000, Pavir.9NG442300, Pavir.9NG442500, Pavir.9NG442600, Pavir.9NG443000, Pavir.9NG443800, Pavir.9NG444700, Pavir.9NG445500, Pavir.9NG445600, Pavir.9NG445700, Pavir.9NG446200, Pavir.9NG446500, Pavir.9NG447900, Pavir.9NG448200, Pavir.9NG451600, Pavir.9NG452000, Pavir.9NG452100, Pavir.9NG452200,
Pavir.9NG452700, Pavir.9NG452800, Pavir.9NG453200, Pavir.9NG453700, Pavir.9NG454100, Pavir.9NG454400, Pavir.9NG454600, Pavir.9NG455500, Pavir.9NG456400, Pavir.9NG456500, Pavir.9NG457000, Pavir.9NG459700, Pavir.9NG459800, Pavir.9NG460200, Pavir.9NG460300, Pavir.9NG460600, Pavir.9NG461400, Pavir.9NG462200, Pavir.9NG462700, Pavir.9NG463100, Pavir.9NG463300, Pavir.9NG464400, Pavir.9NG464500, Pavir.9NG464900, Pavir.9NG465300,
Pavir.9NG465800, Pavir.9NG466000, Pavir.9NG466100, Pavir.9NG466300, Pavir.9NG466500, Pavir.9NG466800, Pavir.9NG467700, Pavir.9NG468000, Pavir.9NG468200, Pavir.9NG468400, Pavir.9NG469000, Pavir.9NG469100, Pavir.9NG469200, Pavir.9NG469700, Pavir.9NG470100, Pavir.9NG470200, Pavir.9NG471200, Pavir.9NG471500, Pavir.9NG471700, Pavir.9NG475700, Pavir.9NG475900, Pavir.9NG476300, Pavir.9NG476700, Pavir.9NG477000, Pavir.9NG477700,
Pavir.9NG478500, Pavir.9NG478600, Pavir.9NG479100, Pavir.9NG479500, Pavir.9NG479900, Pavir.9NG480100, Pavir.9NG481200, Pavir.9NG483200, Pavir.9NG483800, Pavir.9NG484600, Pavir.9NG485700, Pavir.9NG487600, Pavir.9NG488400, Pavir.9NG489100, Pavir.9NG489400, Pavir.9NG490300, Pavir.9NG490500, Pavir.9NG491300, Pavir.9NG491400, Pavir.9NG491700, Pavir.9NG491800, Pavir.9NG492200, Pavir.9NG493800, Pavir.9NG494400, Pavir.9NG497400,
Pavir.9NG497700, Pavir.9NG498100, Pavir.9NG498300, Pavir.9NG499300, Pavir.9NG499600, Pavir.9NG500000, Pavir.9NG500400, Pavir.9NG503300, Pavir.9NG505000, Pavir.9NG505100, Pavir.9NG506500, Pavir.9NG507300, Pavir.9NG507800, Pavir.9NG508200, Pavir.9NG508500, Pavir.9NG509100, Pavir.9NG509300, Pavir.9NG509600, Pavir.9NG509700, Pavir.9NG510100, Pavir.9NG510700, Pavir.9NG512000, Pavir.9NG512500, Pavir.9NG513100, Pavir.9NG513200,
Pavir.9NG514000, Pavir.9NG514200, Pavir.9NG514700, Pavir.9NG514900, Pavir.9NG515700, Pavir.9NG516300, Pavir.9NG516800, Pavir.9NG517200, Pavir.9NG517500, Pavir.9NG518300, Pavir.9NG518400, Pavir.9NG518500, Pavir.9NG518600, Pavir.9NG519700, Pavir.9NG520100, Pavir.9NG520200, Pavir.9NG520500, Pavir.9NG520800, Pavir.9NG521100, Pavir.9NG521900, Pavir.9NG523200, Pavir.9NG523900, Pavir.9NG524100, Pavir.9NG524900, Pavir.9NG525100,
Pavir.9NG525200, Pavir.9NG525400, Pavir.9NG526500, Pavir.9NG527200, Pavir.9NG527300, Pavir.9NG527700, Pavir.9NG527900, Pavir.9NG528200, Pavir.9NG528300, Pavir.9NG528500, Pavir.9NG532100, Pavir.9NG532300, Pavir.9NG532400, Pavir.9NG532600, Pavir.9NG532800, Pavir.9NG533500, Pavir.9NG533600, Pavir.9NG534500, Pavir.9NG534800, Pavir.9NG535300, Pavir.9NG536800, Pavir.9NG538200, Pavir.9NG538500, Pavir.9NG538600, Pavir.9NG539800,
Pavir.9NG540100, Pavir.9NG540700, Pavir.9NG542500, Pavir.9NG543500, Pavir.9NG543600, Pavir.9NG544100, Pavir.9NG545700, Pavir.9NG546500, Pavir.9NG547000, Pavir.9NG547300, Pavir.9NG547400, Pavir.9NG548000, Pavir.9NG548100, Pavir.9NG549100, Pavir.9NG549400, Pavir.9NG550200, Pavir.9NG550600, Pavir.9NG550800, Pavir.9NG552100, Pavir.9NG552800, Pavir.9NG552900, Pavir.9NG553000, Pavir.9NG553200, Pavir.9NG553800, Pavir.9NG554400,
Pavir.9NG554900, Pavir.9NG555200, Pavir.9NG555300, Pavir.9NG556700, Pavir.9NG557400, Pavir.9NG557900, Pavir.9NG558000, Pavir.9NG558100, Pavir.9NG558600, Pavir.9NG558900, Pavir.9NG560200, Pavir.9NG561400, Pavir.9NG561900, Pavir.9NG562900, Pavir.9NG564700, Pavir.9NG565100, Pavir.9NG565300, Pavir.9NG565900, Pavir.9NG566500, Pavir.9NG567100, Pavir.9NG567200, Pavir.9NG569100, Pavir.9NG569500, Pavir.9NG570300, Pavir.9NG570800,
Pavir.9NG571000, Pavir.9NG571100, Pavir.9NG571200, Pavir.9NG571300, Pavir.9NG572700, Pavir.9NG572800, Pavir.9NG573100, Pavir.9NG573200, Pavir.9NG573600, Pavir.9NG574400, Pavir.9NG574500, Pavir.9NG574900, Pavir.9NG575000, Pavir.9NG575200, Pavir.9NG575300, Pavir.9NG576500, Pavir.9NG576900, Pavir.9NG577300, Pavir.9NG579200, Pavir.9NG579600, Pavir.9NG579900, Pavir.9NG580100, Pavir.9NG580400, Pavir.9NG580500, Pavir.9NG580600,
Pavir.9NG580800, Pavir.9NG580900, Pavir.9NG582700, Pavir.9NG582800, Pavir.9NG583100, Pavir.9NG583400, Pavir.9NG583500, Pavir.9NG584500, Pavir.9NG584700, Pavir.9NG584800, Pavir.9NG584900, Pavir.9NG585000, Pavir.9NG585600, Pavir.9NG585800, Pavir.9NG585900, Pavir.9NG586300, Pavir.9NG586500, Pavir.9NG586900, Pavir.9NG587500, Pavir.9NG587600, Pavir.9NG588000, Pavir.9NG588300, Pavir.9NG589300, Pavir.9NG590000, Pavir.9NG590700,
Pavir.9NG591000, Pavir.9NG592100, Pavir.9NG592600, Pavir.9NG592900, Pavir.9NG593000, Pavir.9NG593100, Pavir.9NG593300, Pavir.9NG593400, Pavir.9NG593800, Pavir.9NG594000, Pavir.9NG594300, Pavir.9NG594700, Pavir.9NG596000, Pavir.9NG596100, Pavir.9NG596400, Pavir.9NG596700, Pavir.9NG596900, Pavir.9NG597700, Pavir.9NG599700, Pavir.9NG599900, Pavir.9NG601000, Pavir.9NG602000, Pavir.9NG602100, Pavir.9NG603100, Pavir.9NG603300,
Pavir.9NG603400, Pavir.9NG603800, Pavir.9NG604400, Pavir.9NG604600, Pavir.9NG604700, Pavir.9NG605500, Pavir.9NG605600, Pavir.9NG605800, Pavir.9NG606200, Pavir.9NG607200, Pavir.9NG608100, Pavir.9NG610700, Pavir.9NG611500, Pavir.9NG613300, Pavir.9NG613500, Pavir.9NG613700, Pavir.9NG614700, Pavir.9NG615100, Pavir.9NG615400, Pavir.9NG615700, Pavir.9NG616200, Pavir.9NG616500, Pavir.9NG617600, Pavir.9NG617700, Pavir.9NG618600,
Pavir.9NG618700, Pavir.9NG619100, Pavir.9NG619300, Pavir.9NG621100, Pavir.9NG621500, Pavir.9NG622500, Pavir.9NG622600, Pavir.9NG623400, Pavir.9NG624200, Pavir.9NG626200, Pavir.9NG626700, Pavir.9NG626900, Pavir.9NG627200, Pavir.9NG627300, Pavir.9NG628200, Pavir.9NG628500, Pavir.9NG628700, Pavir.9NG628800, Pavir.9NG629200, Pavir.9NG629300, Pavir.9NG629400, Pavir.9NG629500, Pavir.9NG629800, Pavir.9NG630200, Pavir.9NG630300,
Pavir.9NG630700, Pavir.9NG631000, Pavir.9NG631100, Pavir.9NG631800, Pavir.9NG632200, Pavir.9NG633100, Pavir.9NG633300, Pavir.9NG633900, Pavir.9NG634200, Pavir.9NG634300, Pavir.9NG635400, Pavir.9NG637300, Pavir.9NG637800, Pavir.9NG638600, Pavir.9NG640100, Pavir.9NG640800, Pavir.9NG641300, Pavir.9NG641500, Pavir.9NG641700, Pavir.9NG641800, Pavir.9NG642700, Pavir.9NG643000, Pavir.9NG643300, Pavir.9NG643600, Pavir.9NG647500,
Pavir.9NG647900, Pavir.9NG648000, Pavir.9NG648100, Pavir.9NG648200, Pavir.9NG648400, Pavir.9NG649000, Pavir.9NG651200, Pavir.9NG651400, Pavir.9NG651700, Pavir.9NG652400, Pavir.9NG652500, Pavir.9NG652900, Pavir.9NG653900, Pavir.9NG654500, Pavir.9NG655400, Pavir.9NG655800, Pavir.9NG656400, Pavir.9NG656600, Pavir.9NG657300, Pavir.9NG658200, Pavir.9NG658700, Pavir.9NG659700, Pavir.9NG660600, Pavir.9NG663500, Pavir.9NG663800,
Pavir.9NG663900, Pavir.9NG664200, Pavir.9NG664600, Pavir.9NG666900, Pavir.9NG667200, Pavir.9NG667400, Pavir.9NG668300, Pavir.9NG668400, Pavir.9NG668900, Pavir.9NG669000, Pavir.9NG669700, Pavir.9NG670600, Pavir.9NG670700, Pavir.9NG670800, Pavir.9NG671100, Pavir.9NG672200, Pavir.9NG672600, Pavir.9NG672800, Pavir.9NG673100, Pavir.9NG675100, Pavir.9NG675200, Pavir.9NG675300, Pavir.9NG676300, Pavir.9NG676500, Pavir.9NG678600,
Pavir.9NG679000, Pavir.9NG679900, Pavir.9NG680000, Pavir.9NG680400, Pavir.9NG680500, Pavir.9NG681100, Pavir.9NG681200, Pavir.9NG681500, Pavir.9NG681600, Pavir.9NG682100, Pavir.9NG682200, Pavir.9NG682300, Pavir.9NG682500, Pavir.9NG682800, Pavir.9NG684700, Pavir.9NG686700, Pavir.9NG687500, Pavir.9NG687600, Pavir.9NG688300, Pavir.9NG688400, Pavir.9NG689700, Pavir.9NG689900, Pavir.9NG690100, Pavir.9NG690300, Pavir.9NG690400

Regulon: Pavir.1KG407200 targets
